Organism: Gossypium hirsutum
Source: MapMan bin assignment (PLAZA 5.0)

Genes assigned to this bin (4):
Gohir.D07G072600 Gohir.D13G009000 Gohir.A13G008300 Gohir.A07G068000

MapMan bin: Photosynthesis > photophosphorylation > photosystem II > photosynthetic acclimation > thylakoid grana stacking > regulatory factor (RIQ)
Identifier: 1.1.1.5.4.1
Parent bin: Photosynthesis > photophosphorylation > photosystem II > photosynthetic acclimation > thylakoid grana stacking
